EMBL GEMs Ornithinibacillus scapharcae TW25: genome-scale metabolic model of Ornithinibacillus scapharcae TW25
Built automatically with CarveMe from the RefSeq genome (Machado et al. 2018, PMID 30192979).

The model has 1437 reactions, 1054 metabolites and 694 genes. Metabolites by compartment: cytosol 701, extracellular space 183, periplasm 170.
The model file names no subsystems; reactions are grouped by the subsystem or pathway that their identifiers have in BiGG, VMH, KEGG or MetaCyc, so a group may be only a fragment of its pathway.

Subsystems (reactions, genes):
- Exchange and demand reactions: 182, 0
- Transport, Inner Membrane: 104, 51
- Nucleotide Salvage Pathway: 93, 55
- Glycerophospholipid metabolism: 91, 11
- Transport: 91, 89
- Cell Envelope Biosynthesis: 91, 32
- Cofactor and Prosthetic Group Biosynthesis: 86, 80
- Transport, Outer Membrane Porin: 64, 2
- Alternate Carbon Metabolism: 64, 59
- Transport, extracellular: 46, 36
- Membrane Lipid Metabolism: 44, 25
- Murein Recycling: 23, 12
- Reactions with no subsystem: 22, 18
- Arginine and proline metabolism: 20, 21
- Purine and Pyrimidine Biosynthesis: 18, 19
- Amino acids and related molecules: 17, 13
- Inorganic Ion Transport and Metabolism: 17, 4
- Glycolysis / Gluconeogenesis: 16, 20
- Methionine Metabolism: 13, 9
- Carbohydrates and related molecules: 13, 12
- Transport, Outer Membrane: 12, 1
- Cysteine Metabolism: 12, 14
- Histidine metabolism: 12, 12
- Nucleotides and nucleic acids: 11, 8
- Murein Biosynthesis: 11, 6
- Citric Acid Cycle: 11, 16
- Threonine and Lysine Metabolism: 11, 17
- Tyrosine, Tryptophan, and Phenylalanine Metabolism: 11, 8
- Oxidative Phosphorylation: 11, 12
- Folate Metabolism: 10, 9
- Membrane Metabolism: 9, 4
- 4 hydroxyphenylacetate catabolism: 8, 6
- Valine, leucine, and isoleucine metabolism: 7, 3
- Valine, leucine and isoleucine degradation: 7, 8
- Pentose phosphate pathway: 7, 5
- Lipids: 6, 6
- Pyruvate metabolism: 6, 7
- Alanine and Aspartate Metabolism: 6, 8
- Sterol Biosynthesis: 6, 3
- Glycine and Serine Metabolism: 6, 7
- Anaplerotic Reactions: 6, 6
- Aromatic Compounds Degradation, B Ketoadipate pathway: 5, 2
- Vitamins and Cofactor Biosynthesis: 5, 3
- Butanoate metabolism: 5, 3
- Nucleotide Metabolism: 4, 5
- Purine metabolism: 4, 4
- Pyrimidine metabolism: 4, 4
- Glutamate metabolism: 4, 5
- NAD Metabolism: 4, 3
- Fatty Acid Degradation: 3, 6
- Glycerolipid metabolism: 3, 7
- Sulfur metabolism: 3, 1
- Methylglyoxal Metabolism: 3, 5
- Starch metabolism: 3, 2
- Membrane bioenergetics: 3, 7
- Fatty acid activation: 3, 3
- Fatty Acid Metabolism: 3, 0
- Fructose and mannose metabolism: 3, 5
- Phosphate and sulfur: 3, 0
- Glyoxylate and dicarboxylate metabolism: 3, 6
- Nitrogen metabolism: 3, 0
- PHAs Metabolism: 2, 1
- Propanoate metabolism: 2, 5
- Nucleotides: 2, 2
- Amino Acid Metabolism: 2, 2
- Glycine, serine and threonine metabolism: 2, 3
- Alternate Carbon and Nitrogen source, Amines and Polyamines Metabolism: 2, 2
- Starch and sucrose metabolism: 2, 3
- Aromatic Compound degradation: 2, 1
- Other Amino Acid Metabolism: 2, 1
- Folate biosynthesis: 2, 2
- Riboflavin metabolism: 2, 4
- Central Metabolism: 2, 3
- Biomass and maintenance functions: 2, 3
- TCA cycle: 2, 5
- Gluconeogenesis: 2, 1
- Pentose and glucuronate interconversions: 2, 0
- Ubiquinone and other terpenoid-quinone biosynthesis: 1, 1
- Benzoate degradation: 1, 1
- Urea cycle and metabolism of amino groups: 1, 1
- Alternate Carbon, Butanediol Metabolism: 1, 3
- Purine metabolism (De novo): 1, 2
- Stickland Reaction: 1, 1
- Redox Metabolism: 1, 2
- ATP-driven transport: 1, 3
- Cellulose Metabolism: 1, 0
- Fatty acid synthesis: 1, 0
- Methane metabolism: 1, 2
- Energy Metabolism: 1, 0
- One carbon pool by folate: 1, 1
- Glyoxylate Metabolism: 1, 1
- Glycogen Metabolism: 1, 1
- Calvin cycle/Pentose phosphate pathway: 1, 0
- Glutathione metabolism: 1, 1
- Tyrosine metabolism: 1, 2
- Terpenoid backbone biosynthesis: 1, 1
- Channel-type facilitator: 1, 6
- 1 2 Propanediol Catabolism: 1, 0
- Nicotinate and nicotinamide metabolism: 1, 1
- Putative Transporters: 1, 1
- Vitamin B6 metabolism: 1, 1
- Pyridoxine Metabolism: 1, 1
- Raffinose Metabolism: 1, 1
- Secondary transporters: 1, 0
- Oxidoreduction of electron transfer metabolites: 1, 1
- SUC transport: 1, 0
- Cofactor and Prosthetic Group Metabolism: 1, 3
- Thiamine metabolism: 1, 1
- Tryptophan metabolism: 1, 1
- Aminosugar metabolism: 1, 2

Biomass reaction Biomass reaction: 0.000215957 10-Formyltetrahydrofolate + 0.497466 L-Alanine + 0.000215957 S-Adenosyl-L-methionine + 0.286451 L-Arginine + 0.233442 L-Asparagine + 0.233442 L-Aspartate + 52.4155 ATP + 0.00504062 Calcium + 0.00504062 Chloride + 0.000557809 Coenzyme A + 9.68419e-05 Co2+ + 0.129292 CTP + 0.000686609 Cu2+ + 0.0886878 L-Cysteine + 0.0253397 DATP + 0.0261638 DCTP + 0.0261638 DGTP + 0.0253397 DTTP + 0.000215957 Flavin adenine dinucleotide oxidized + 0.00650293 Fe2+ + 0.00756142 Fe3+ + 0.254849 L-Glutamine + 0.254849 L-Glutamate + 0.59329 Glycine + 0.208303 GTP + 47.0666 H2O + 0.0917461 L-Histidine + 0.281354 L-Isoleucine + 0.189029 Potassium + 0.436303 L-Leucine + 0.332324 L-Lysine + 0.148832 L-Methionine + 0.00840103 Magnesium + 0.000215957 5,10-Methylenetetrahydrofolate + 0.000669178 Mn2+ + 9.68419e-05 Menaquinol 8 + 0.00177318 Nicotinamide adenine dinucleotide + 0.000432883 Nicotinamide adenine dinucleotide phosphate + 0.179414 L-Phenylalanine + 0.214074 L-Proline + 0.000215957 Pyridoxal 5'-phosphate + 0.000215957 Riboflavin + 0.208977 L-Serine + 0.004201 Sulfate + 0.000215957 5,6,7,8-Tetrahydrofolate + 0.000215957 Thiamine diphosphate + 0.245675 L-Threonine + 0.0550478 L-Tryptophan + 0.133541 L-Tyrosine + 0.0968419 Undecaprenyl-diphospho-N-acetylmuramoyl-(N-acetylglucosamine)-L-ala-D-glu-meso-2,6-diaminopimeloyl-D-ala-D-ala + 0.139553 UTP + 0.409798 L-Valine + 0.000330231 Zinc => 52.2462 ADP + 52.2462 H+ + 52.242 Phosphate + 0.749462 Diphosphate